Purine biosynthesis in Petrocella atlantisensis

Genome GCF_900538275.1 (Clostridia); 15 of 20 orthologous groups present.

- PurF, Glutamine phosphoribosylpyrophosphate amidotransferase (COG0034; EC 2.4.2.14): PATL70BA_RS02850 (WP_125135964.1, 467 aa)
- PurD, Phosphoribosylamine-glycine ligase (COG0151; EC 6.3.4.13): PATL70BA_RS02835 (WP_125135962.1, 419 aa)
- PurN, Folate-dependent phosphoribosylglycinamide formyltransferase (COG0299; EC 2.1.2.2): PATL70BA_RS02840 (WP_125135963.1, 210 aa)
- PurL1, Phosphoribosylformylglycinamidine (FGAM) synthase, synthetase domain (COG0046; EC 6.3.5.3): PATL70BA_RS03095 (WP_125136006.1, 1259 aa)
- PurL2, Phosphoribosylformylglycinamidine (FGAM) synthase, glutamine amidotransferase domain (COG0047; EC 6.3.5.3): PATL70BA_RS03095 (WP_125136006.1, 1259 aa)
- PurM, Phosphoribosylaminoimidazole (AIR) synthetase (COG0150; EC 6.3.3.1): PATL70BA_RS02845 (WP_125138386.1, 339 aa)
- PurK, Phosphoribosylaminoimidazole carboxylase (NCAIR synthetase) (COG0026; EC 6.3.4.18): PATL70BA_RS02865 (WP_125135967.1, 382 aa)
- PurE, Phosphoribosylcarboxyaminoimidazole (NCAIR) mutase (COG0041; EC 5.4.99.18): PATL70BA_RS02860 (WP_125135966.1, 171 aa)
- PurC, Phosphoribosylaminoimidazole-succinocarboxamide (SAICAR) synthase (COG0152; EC 6.3.2.6): PATL70BA_RS02855 (WP_125135965.1, 238 aa)
- PurB, Adenylosuccinate lyase (COG0015; EC 4.3.2.2): PATL70BA_RS01945 (WP_125135795.1, 476 aa)
- PurH, Phosphoribosylaminoimidazolecarboxamide formyltransferase (AICAR transformylase) (COG0138; EC 2.1.2.3): PATL70BA_RS03055 (WP_125135998.1, 518 aa)
- PurA, Adenylosuccinate synthase (COG0104; EC 6.3.4.4): PATL70BA_RS10300 (WP_125137276.1, 424 aa)
- GuaB, IMP dehydrogenase/GMP reductase (COG0516; EC 1.1.1.205): PATL70BA_RS04330 (WP_125136233.1, 489 aa)
- GuaA1, GMP synthase, glutamine amidotransferase domain (COG0518; EC 6.3.5.2): PATL70BA_RS13290 (WP_125137823.1, 511 aa)
- GuaA2, GMP synthase, PP-ATPase domain/subunit (COG0519; EC 6.3.5.2): PATL70BA_RS13290 (WP_125137823.1, 511 aa)
Not found in this genome: PurT (COG0027), PurU (COG0788), PurS (COG1828), PurP (COG1759), PurO (COG3363)
